Regulon: LOC104104883 targets
Species: Nicotiana tomentosiformis
Database: PlantRegMap

Genes with the motif in their promoter (264):
LOC104100988 LOC104095444 LOC104116513 LOC104114053 LOC104103673 LOC104109086 LOC104113476 LOC104098882 LOC104101751 LOC104104037 LOC104112904 LOC104106500 LOC104119710 LOC104119671 LOC104105924 LOC104100946 LOC104103824 LOC104117947 LOC104085909 LOC104087364 LOC104087557 LOC104117170 LOC104086180 LOC104093455 LOC104119933
LOC104121369 LOC104098304 LOC104109485 LOC104107295 LOC104091554 LOC104087061 LOC104096303 LOC104101141 LOC104099942 LOC104105798 LOC104093607 LOC104110825 LOC104117755 LOC104102228 LOC104100695 LOC104112882 LOC104091353 LOC104119870 LOC104101377 LOC104111627 LOC104095611 LOC104088150 LOC104084572 LOC104105511 LOC104115970
LOC104112329 LOC104096267 LOC104107808 LOC104090264 LOC104106148 LOC104107672 LOC104116726 LOC104094778 LOC104085389 LOC104088336 LOC104117771 LOC104088446 LOC104100500 LOC104101928 LOC104090063 LOC104091520 LOC104101310 LOC104095021 TRNAC-GCA LOC104120191 LOC104096945 LOC104087564 LOC104107974 LOC104098243 LOC104094335
LOC104105928 LOC104086593 LOC104100575 LOC104117613 LOC104103001 LOC104093836 LOC104099213 LOC104090376 LOC104109035 LOC104089990 LOC104119364 LOC104120702 LOC104092439 LOC104115659 LOC104116822 LOC104088817 LOC104110033 LOC104090858 LOC104097782 LOC104098220 LOC104101602 LOC104088303 LOC104097696 LOC104111792 LOC104097298
LOC104094942 LOC104121638 LOC104085612 LOC104119800 LOC104115695 LOC104117718 LOC104090294 LOC104086203 LOC104092962 LOC104088322 LOC104095454 LOC104098757 LOC104092462 LOC104091064 LOC104109509 LOC104093486 LOC104092019 LOC104088194 LOC104115058 LOC104110044 LOC104113143 LOC104116523 LOC104087767 LOC104086186 LOC104107828
LOC104104233 LOC104108610 LOC104116576 LOC104108311 LOC104113728 LOC104109528 LOC104101133 LOC104117925 LOC104086477 LOC104087488 LOC104099006 LOC104093429 LOC104092460 LOC104085553 LOC104090917 LOC104090348 LOC104114209 LOC104118707 LOC104105177 LOC104115618 TRNAI-AAU LOC104118706 LOC104102755 LOC104114026 LOC104118767
LOC104091404 LOC104093485 LOC104087297 LOC104106233 LOC104085811 LOC104095894 LOC104100825 LOC104112606 LOC104084819 LOC104091086 LOC104117029 LOC104088615 LOC104085015 LOC104111669 LOC104095226 LOC104117126 LOC104117375 LOC104112950 LOC104096497 LOC104113758 LOC104115434 LOC104107503 LOC104086240 LOC104120203 LOC104087367
LOC104116378 LOC104088491 LOC104110290 LOC104110362 LOC104110857 LOC104104500 LOC104113574 LOC104118155 LOC104120777 LOC104089054 LOC104096623 LOC104095922 LOC104101265 LOC104106664 atpI LOC104112751 LOC104084461 LOC104088742 LOC104092213 LOC104090889 LOC104087666 LOC104105389 LOC104113847 LOC104091091 LOC104111882
LOC104088847 LOC104089592 LOC104095771 LOC104110718 LOC104087981 LOC104108121 LOC104121397 LOC104088403 LOC104105250 LOC104110245 LOC104110224 LOC104093901 LOC104091743 LOC104089106 LOC104119518 LOC104094334 LOC104088807 LOC104095283 LOC104109887 LOC104099040 LOC104102616 LOC104108646 LOC104100915 LOC104106125 LOC104119730
LOC104086584 LOC104120611 LOC104113919 LOC104098216 LOC104119914 LOC104097394 LOC104105444 LOC104103251 TRNAL-AAG LOC104097399 LOC104110364 LOC104115339 LOC104094978 LOC104087700 LOC104099033 LOC104087965 LOC104121146 LOC104112995 LOC104090278 LOC104091011 LOC104116656 LOC104094014 LOC104087269 LOC104107352 LOC104086717
LOC104114299 LOC104090190 LOC104096767 LOC104098332 LOC104107832 LOC104086870 LOC104094750 LOC104111824 LOC104088787 LOC104109904 LOC104091625 LOC104099993 LOC104111814 TRNAS-UGA
